External stimuli response > pathogen > pattern-triggered immunity (PTI) network > nematode elicitor response > receptor protein kinase (NILR)
Lonicera japonica, MapMan bin assignment (PLAZA 5.0)

Identifier: 26.9.1.3.1
Parent bin: External stimuli response > pathogen > pattern-triggered immunity (PTI) network > nematode elicitor response

Genes assigned to this bin (2):
- Lj5C106T19
- Lj9A468G55
